A KEGG organism pathway
Organism: Streptomyces olivoreticuli (Prokaryotes > Bacteria > Actinomycetota > Streptomyces)
The steps and any description are KEGG's general ones. This genome's genes are matched to them by orthology.

## Reactions
Cholesterol => Cholest-4-en-3-one. Cholesterol + Oxygen <=> Cholest-4-en-3-one + Hydrogen peroxide (R01459, EC 1.1.3.6). Catalysed by cholesterol oxidase: QZH56_02510, QZH56_12745.
Cholest-4-en-3-one => Delta4-Dafachronic acid. Cholest-4-en-3-one + 6 Reduced ferredoxin + 6 H+ + 3 Oxygen <=> Delta4-Dafachronic acid + 6 Oxidized ferredoxin + 4 H2O (R11357, EC 1.14.15.29). Catalysed by cholest-4-en-3-one 26-monooxygenase: QZH56_25680.
3-Hydroxy-9,10-secoandrosta-1,3,5(10)-triene-9,17-dione => 3,4-Dihydroxy-9,10-secoandrosta-1,3,5(10)-triene-9,17-dione. 3-Hydroxy-9,10-secoandrosta-1,3,5(10)-triene-9,17-dione + Reduced FMN + Oxygen <=> 3,4-Dihydroxy-9,10-secoandrosta-1,3,5(10)-triene-9,17-dione + FMN + H2O (R09819, EC 1.14.14.12). Catalysed by 3-hydroxy-9,10-secoandrosta-1,3,5(10)-triene-9,17-dione monooxygenase reductase component: QZH56_20655.
3-[(3aS,4S,7aS)-7a-Methyl-1,5-dioxo-octahydro-1H-inden-4-yl]propanoate => 3-[(3aS,4S,7aS)-7a-Methyl-1,5-dioxo-octahydro-1H-inden-4-yl]propanoyl-CoA. ATP + 3-[(3aS,4S,7aS)-7a-Methyl-1,5-dioxo-octahydro-1H-inden-4-yl]propanoate + CoA <=> AMP + Diphosphate + 3-[(3aS,4S,7aS)-7a-Methyl-1,5-dioxo-octahydro-1H-inden-4-yl]propanoyl-CoA (R10769, EC 6.2.1.41). Catalysed by HIP---CoA ligase: QZH56_20725.
3-[(3aS,4S,7aS)-7a-Methyl-1,5-dioxo-octahydro-1H-inden-4-yl]propanoyl-CoA <=> 3-[(3aS,4S,5R,7aS)-5-Hydroxy-7a-methyl-1-oxooctahydro-1H-inden-4-yl]propanoyl-CoA (R13475, EC 1.1.-.-). Catalysed by hydroxylacyl dehydrogenase: QZH56_03670.
3-[(3aS,4S,5R,7aS)-5-Hydroxy-7a-methyl-1-oxooctahydro-1H-inden-4-yl]propanoyl-CoA => (2E)-3-[(3aS,4S,5R,7aS)-5-Hydroxy-7a-methyl-1-oxooctahydro-1H-inden-4-yl]prop-2-enoyl-CoA. 3-[(3aS,4S,5R,7aS)-5-Hydroxy-7a-methyl-1-oxooctahydro-1H-inden-4-yl]propanoyl-CoA + Acceptor <=> (2E)-3-[(3aS,4S,5R,7aS)-5-Hydroxy-7a-methyl-1-oxooctahydro-1H-inden-4-yl]prop-2-enoyl-CoA + Reduced acceptor (R13476, EC 1.3.99.-). Catalysed by 5OH-HIP-CoA dehydrogenase: QZH56_20625.
(2E)-3-[(3aS,4S,5R,7aS)-5-Hydroxy-7a-methyl-1-oxooctahydro-1H-inden-4-yl]prop-2-enoyl-CoA => 3-[(3aS,4S,5R,7aS)-5-Hydroxy-7a-methyl-1-oxooctahydro-1H-inden-4-yl]-3-hydroxypropanoyl-CoA. (2E)-3-[(3aS,4S,5R,7aS)-5-Hydroxy-7a-methyl-1-oxooctahydro-1H-inden-4-yl]prop-2-enoyl-CoA + H2O <=> 3-[(3aS,4S,5R,7aS)-5-Hydroxy-7a-methyl-1-oxooctahydro-1H-inden-4-yl]-3-hydroxypropanoyl-CoA (R13477, EC 4.2.1.-). Catalysed by enoyl-CoA hydratase: QZH56_28750.
3-[(3aS,4S,5R,7aS)-5-Hydroxy-7a-methyl-1-oxooctahydro-1H-inden-4-yl]-3-hydroxypropanoyl-CoA <=> 3-[(3aS,4S,5R,7aS)-5-Hydroxy-7a-methyl-1-oxooctahydro-1H-inden-4-yl]-3-oxopropanoyl-CoA (R13478). Catalysed by 3-hydroxyl acyl-CoA dehydrogenase: QZH56_03630.
3-[(3aS,4S,5R,7aS)-5-Hydroxy-7a-methyl-1-oxooctahydro-1H-inden-4-yl]-3-oxopropanoyl-CoA => Acetyl-CoA + (3aS,4S,5R,7aS)-5-Hydroxy-7a-methyl-1-oxooctahydro-1H-indene-4-carboxyl-CoA. 3-[(3aS,4S,5R,7aS)-5-Hydroxy-7a-methyl-1-oxooctahydro-1H-inden-4-yl]-3-oxopropanoyl-CoA + CoA <=> (3aS,4S,5R,7aS)-5-Hydroxy-7a-methyl-1-oxooctahydro-1H-indene-4-carboxyl-CoA + Acetyl-CoA (R13479, EC 2.3.1.16). Catalysed by acetyl-CoA acyltransferase: QZH56_03660, QZH56_06670, QZH56_25685.
(3aS,4S,5R,7aS)-5-Hydroxy-7a-methyl-1-oxooctahydro-1H-indene-4-carboxyl-CoA <=> (7aS)-7a-Methyl-1,5-dioxo-2,3,5,6,7,7a-hexahydro-1H-indene-4-carboxyl-CoA (R13480). Catalysed by hydroxylacyl dehydrogenase: QZH56_03670; acyl-CoA dehydrogenase: QZH56_03655.
(7aS)-7a-Methyl-1,5-dioxo-2,3,5,6,7,7a-hexahydro-1H-indene-4-carboxyl-CoA => (3R)-2-(2-carboxyethyl)-3-methyl-6-oxocyclohex-1-ene-1-carboxyl-CoA. (7aS)-7a-Methyl-1,5-dioxo-2,3,5,6,7,7a-hexahydro-1H-indene-4-carboxyl-CoA + H2O <=> (3R)-2-(2-carboxyethyl)-3-methyl-6-oxocyclohex-1-ene-1-carboxyl-CoA (R13481, EC 4.1.-.-). Catalysed by HIEC-CoA hydrolase: QZH56_03640.
(3R)-2-(2-carboxyethyl)-3-methyl-6-oxocyclohex-1-ene-1-carboxyl-CoA => 9-Carboxy-6-methyl-3,7-dioxononanoyl-CoA. (3R)-2-(2-carboxyethyl)-3-methyl-6-oxocyclohex-1-ene-1-carboxyl-CoA + H2O <=> 9-Carboxy-6-methyl-3,7-dioxononanoyl-CoA (R13482, EC 4.1.-.-). Catalysed by COCHEA-CoA hydrolase alpha subunit: QZH56_03645; COCHEA-CoA hydrolase beta subunit: QZH56_03650.
9-Carboxy-6-methyl-3,7-dioxononanoyl-CoA => Acetyl-CoA + 7-Carboxy-4-methyl-5-oxoheptanoyl-CoA. 9-Carboxy-6-methyl-3,7-dioxononanoyl-CoA + CoA <=> 7-Carboxy-4-methyl-5-oxoheptanoyl-CoA + Acetyl-CoA (R13483, EC 2.3.1.16). Catalysed by acetyl-CoA acyltransferase: QZH56_03660, QZH56_06670, QZH56_25685.
7-Carboxy-4-methyl-5-oxoheptanoyl-CoA => (2E)-7-Carboxy-4-methyl-5-oxohept-2-enoyl-CoA. 7-Carboxy-4-methyl-5-oxoheptanoyl-CoA + Acceptor <=> (2E)-7-Carboxy-4-methyl-5-oxohept-2-enoyl-CoA + Reduced acceptor (R13484, EC 1.3.99.-). Catalysed by acyl-CoA dehydrogenase: QZH56_03680; acyl-CoA dehydrogenase: QZH56_03685.
(2E)-7-Carboxy-4-methyl-5-oxohept-2-enoyl-CoA => 7-Carboxy-3-hydroxy-4-methyl-5-oxoheptanoyl-CoA. (2E)-7-Carboxy-4-methyl-5-oxohept-2-enoyl-CoA + H2O <=> 7-Carboxy-3-hydroxy-4-methyl-5-oxoheptanoyl-CoA (R13485, EC 4.2.1.-). Catalysed by enoyl-CoA hydratase: QZH56_03675.
Delta4-Dafachronic acid => (25S)-3-Oxocholest-4-en-26-oyl-CoA. ATP + Delta4-Dafachronic acid + CoA <=> AMP + Diphosphate + (25S)-3-Oxocholest-4-en-26-oyl-CoA (R10770, EC 6.2.1.42). Catalysed by 3-oxocholest-4-en-26-oate---CoA ligase: QZH56_00205, QZH56_32300.
(25S)-3-Oxocholest-4-en-26-oyl-CoA => 3-Oxocholest-4,24-dien-26-oyl-CoA. (25S)-3-Oxocholest-4-en-26-oyl-CoA + Acceptor <=> 3-Oxocholest-4,24-dien-26-oyl-CoA + Reduced acceptor (R13463, EC 1.3.99.-). Catalysed by 3-oxocholest-4-en-26-oyl-CoA dehydrogenase alpha subunit: QZH56_32085; 3-oxocholest-4-en-26-oyl-CoA dehydrogenase beta subunit: QZH56_18220.
(25R)-3-Oxocholest-4-en-26-oate => (25R)-3-Oxocholest-4-en-26-oyl-CoA. (25R)-3-Oxocholest-4-en-26-oate + ATP + CoA <=> (25R)-3-Oxocholest-4-en-26-oyl-CoA + AMP + Diphosphate (R13461, EC 6.2.1.42). Catalysed by 3-oxocholest-4-en-26-oate---CoA ligase: QZH56_00205, QZH56_32300.
(25R)-3-Oxocholest-4-en-26-oyl-CoA <=> (25S)-3-Oxocholest-4-en-26-oyl-CoA (R13462, EC 5.1.99.4). Catalysed by alpha-methylacyl-CoA racemase: QZH56_05025.
5-Androstene-3,17-dione <=> Androstenedione (R09955, EC 5.3.3.1). Catalysed by steroid Delta-isomerase: QZH56_33335.
3,24-Dioxocholest-4-en-26-oyl-CoA => Propanoyl-CoA + 3-Oxochol-4-en-24-oyl-CoA. 3,24-Dioxocholest-4-en-26-oyl-CoA + CoA <=> 3-Oxochol-4-en-24-oyl-CoA + Propanoyl-CoA (R13467, EC 2.3.1.16). Catalysed by acetyl-CoA acyltransferase: QZH56_03660, QZH56_06670, QZH56_25685.
3-Oxochol-4,22-dien-24-oyl-CoA => (22S)-Hydroxy-3-oxochol-4-en-24-oyl-CoA. 3-Oxochol-4,22-dien-24-oyl-CoA + H2O <=> (22S)-Hydroxy-3-oxochol-4-en-24-oyl-CoA (R13469). Catalysed by 3-oxochol-4,22-dien-24-oyl-CoA hydratase (S-form): QZH56_25920.
(22S)-Hydroxy-3-oxochol-4-en-24-oyl-CoA => 3,22-Dioxochol-4-en-24-oyl-CoA. (22S)-Hydroxy-3-oxochol-4-en-24-oyl-CoA + NAD+ <=> 3,22-Dioxochol-4-en-24-oyl-CoA + NADH + H+ (R13470, EC 1.1.1.-). Catalysed by (22S)-hydroxy-3-oxochol-4-en-24-oyl-CoA dehydrogenase: QZH56_25930.
3,22-Dioxochol-4-en-24-oyl-CoA => Acetyl-CoA + 3-Oxopregnene-20-carboxyl-CoA. 3,22-Dioxochol-4-en-24-oyl-CoA + CoA <=> 3-Oxopregnene-20-carboxyl-CoA + Acetyl-CoA (R13471, EC 2.3.1.16). Catalysed by acetyl-CoA acyltransferase: QZH56_03660, QZH56_06670, QZH56_25685.
3-Oxo-4,17-pregnadiene-20-carboxyl-CoA => 17-Hydroxy-3-oxo-4-pregnene-20-carboxyl-CoA. 3-Oxo-4,17-pregnadiene-20-carboxyl-CoA + H2O <=> 17-Hydroxy-3-oxo-4-pregnene-20-carboxyl-CoA (R13473, EC 4.2.1.-). Catalysed by 3-oxo-4,17-pregnadiene-20-carboxyl-CoA hydratase alpha subunit: QZH56_17125; 3-oxo-4,17-pregnadiene-20-carboxyl-CoA hydratase beta subunit: QZH56_17120.
17-Hydroxy-3-oxo-4-pregnene-20-carboxyl-CoA => Propanoyl-CoA + Androstenedione. 17-Hydroxy-3-oxo-4-pregnene-20-carboxyl-CoA <=> Androstenedione + Propanoyl-CoA (R13474, EC 4.1.3.-). Catalysed by 17-hydroxy-3-oxo-4-pregnene-20-carboxyl-CoA lyase: QZH56_17115.

Name of this pathway: Steroid degradation - Streptomyces olivoreticuli
KEGG pathway sov00984
Class: Metabolism > Xenobiotics biodegradation and metabolism
